Pathway: Naphthalene degradation - Paracoccus yeei
KEGG pathway pye00626
Organism: Paracoccus yeei (Prokaryotes > Bacteria > Alphaproteobacteria > Paracoccus)
Derived from the reference map by orthology, which does not show that the pathway is active here.
Class: Metabolism > Xenobiotics biodegradation and metabolism

Reactions
Naphthalene => cis-1,2-Dihydronaphthalene-1,2-diol. Naphthalene + Oxygen + NADH + H+ <=> cis-1,2-Dihydronaphthalene-1,2-diol + NAD+ (R02968, EC 1.14.12.12). Catalysed by naphthalene 1,2-dioxygenase ferredoxin reductase component: A6J80_03590.
Salicylate => 2,5-Dihydroxybenzoate. Salicylate + NADH + Oxygen + H+ <=> 2,5-Dihydroxybenzoate + NAD+ + H2O (R07709, EC 1.14.13.172). Catalysed by naphthalene 1,2-dioxygenase ferredoxin reductase component: A6J80_03590.
Salicylate => 2,5-Dihydroxybenzoate. Salicylate + NADPH + Oxygen + H+ <=> 2,5-Dihydroxybenzoate + NADP+ + H2O (R07710, EC 1.14.13.172). Catalysed by naphthalene 1,2-dioxygenase ferredoxin reductase component: A6J80_03590.
1-Methylnaphthalene => cis-1,2-Dihydroxy-1,2-dihydro-8-methylnaphthalene. 1-Methylnaphthalene + Oxygen + NADH + H+ <=> cis-1,2-Dihydroxy-1,2-dihydro-8-methylnaphthalene + NAD+ (R06909, EC 1.14.12.12). Catalysed by naphthalene 1,2-dioxygenase ferredoxin reductase component: A6J80_03590.
1-Hydroxymethylnaphthalene => 1-Naphthaldehyde. 1-Hydroxymethylnaphthalene + NAD+ <=> 1-Naphthaldehyde + NADH + H+ (R06917, EC 1.1.1.1). Catalysed by S-(hydroxymethyl)glutathione dehydrogenase / alcohol dehydrogenase: A6J80_10905, A6J80_09900; alcohol dehydrogenase, propanol-preferring: A6J80_08915.
(2-Naphthyl)methanol => 2-Naphthaldehyde. (2-Naphthyl)methanol + NAD+ <=> 2-Naphthaldehyde + NADH + H+ (R06927, EC 1.1.1.1). Catalysed by S-(hydroxymethyl)glutathione dehydrogenase / alcohol dehydrogenase: A6J80_10905, A6J80_09900; alcohol dehydrogenase, propanol-preferring: A6J80_08915.
(2-Naphthyl)methanol => cis-1,2-Dihydroxy-1,2-dihydro-7-hydroxymethylnaphthalene. (2-Naphthyl)methanol + Oxygen + NADH + H+ <=> cis-1,2-Dihydroxy-1,2-dihydro-7-hydroxymethylnaphthalene + NAD+ (R06930, EC 1.14.12.12). Catalysed by naphthalene 1,2-dioxygenase ferredoxin reductase component: A6J80_03590.
2-Methylnaphthalene => cis-1,2-Dihydroxy-1,2-dihydro-7-methylnaphthalene. 2-Methylnaphthalene + Oxygen + NADH + H+ <=> cis-1,2-Dihydroxy-1,2-dihydro-7-methylnaphthalene + NAD+ (R06937, EC 1.14.12.12). Catalysed by naphthalene 1,2-dioxygenase ferredoxin reductase component: A6J80_03590.
